Organism: Bifidobacterium castoris. Proteins placed by automatic annotation (unreviewed entries).

Sub-pathway: D-glyceraldehyde 3-phosphate and glycerone phosphate from D-glucose
Step 2 of 4: glucose-6-phosphate isomerase (EC 5.3.1.9). Genes: pgi (D2E22_0813, A0A430F989)
  alpha-D-glucose 6-phosphate = beta-D-fructose 6-phosphate [RHEA:11816]
Step 4 of 4: fructose-bisphosphate aldolase (EC 4.1.2.13). Genes: D2E22_0622 (A0A430F8P9)
  beta-D-fructose 1,6-bisphosphate = D-glyceraldehyde 3-phosphate + dihydroxyacetone phosphate [RHEA:14729]

Sub-pathway: D-glyceraldehyde 3-phosphate from glycerone phosphate
Step 1 of 1: triose-phosphate isomerase (EC 5.3.1.1). Genes: tpiA (D2E22_0351, A0A430FAL6)
  D-glyceraldehyde 3-phosphate = dihydroxyacetone phosphate [RHEA:18585]

Sub-pathway: pyruvate from D-glyceraldehyde 3-phosphate
Step 2 of 5: phosphoglycerate kinase (EC 2.7.2.3). Genes: pgk (D2E22_0352, A0A430FAN7)
  (2R)-3-phosphoglycerate + ATP = (2R)-3-phospho-glyceroyl phosphate + ADP [RHEA:14801]
Step 3 of 5: phosphoglycerate mutase (2,3-diphosphoglycerate-dependent) (EC 5.4.2.11); phosphoglycerate mutase (2,3-diphosphoglycerate-independent) (EC 5.4.2.12). Genes: gpmA (D2E22_1832, A0A430F598)
  (2R)-2-phosphoglycerate = (2R)-3-phosphoglycerate [RHEA:15901]
Step 4 of 5: phosphopyruvate hydratase (EC 4.2.1.11). Genes: eno (D2E22_0070, A0A430F9V4)
  (2R)-2-phosphoglycerate = phosphoenolpyruvate + H2O [RHEA:10164]
Step 5 of 5: pyruvate kinase (EC 2.7.1.40). Genes: D2E22_0101 (A0A430F9Y2)
  pyruvate + ATP = phosphoenolpyruvate + ADP + H(+) [RHEA:18157]

Pathway: glycolysis (carbohydrate degradation) in Bifidobacterium castoris.
